A KEGG organism pathway
Organism: Amphiura filiformis (Eukaryotes > Animals > other Deuterostomes > Echinoderms)
Derived from the reference map by orthology, which does not show that the pathway is active here.
Only part of this genome's gene assignments is listed here.

Genes:
140165726: alpha-mannosidase [K01191; EC 3.2.1.24]
140152628: beta-mannosidase [K01192; EC 3.2.1.25]
140150652: alpha-L-fucosidase-like [K01206; EC 3.2.1.51]
140149873: mannosyl-glycoprotein endo-beta-N-acetylglucosaminidase [K01227; EC 3.2.1.96]
140163311: epididymis-specific alpha-mannosidase [K12312; EC 3.2.1.24]
140152954: hexosaminidase [K12373; EC 3.2.1.52]
140148572: hexosaminidase [K14459; EC 3.2.1.52]
140171611: non-lysosomal glucosylceramidase [K17108; EC 3.2.1.45]

This pathway is Other glycan degradation - Amphiura filiformis.
KEGG pathway afil00511
Class: Metabolism > Glycan biosynthesis and metabolism
